Organism: Parazoarcus communis. Proteins placed by automatic annotation (unreviewed entries).

Member: apolipoprotein N-acyltransferase (EC 2.3.1.269). Genes: lnt (CEW83_10990, A0A2U8GVQ8)
  N-terminal S-1,2-diacyl-sn-glyceryl-L-cysteinyl-[lipoprotein] + a glycerophospholipid = N-acyl-S-1,2-diacyl-sn-glyceryl-L-cysteinyl-[lipoprotein] + a 2-acyl-sn-glycero-3-phospholipid + H(+) [RHEA:48228]

Pathway: lipoprotein biosynthesis (N-acyl transfer) (protein modification) in Parazoarcus communis.
